DUMP biosynthesis in Aedes aegypti

Class: Pyrimidine metabolism. Proteins placed by automatic annotation (unreviewed entries).

Sub-pathway: dUMP from dCTP (dUTP route)
Step 2 of 2: dUTP diphosphatase (EC 3.6.1.23). Genes: 5576571 (Q16LJ4), A0A0P6IXZ3
  dUTP + H2O = dUMP + diphosphate + H(+) [RHEA:10248]
